Xylene degradation - Mycobacterium burgundiense
KEGG pathway mbug00622
Organism: Mycobacterium burgundiense (Prokaryotes > Bacteria > Actinomycetota > Mycolicibacterium)
Genes are placed on KEGG's reference pathway by orthology. The organism may not use every step.
Only part of this genome's gene assignments is listed here.
Class: Metabolism > Xenobiotics biodegradation and metabolism

Reactions:
* 4-Methylbenzyl alcohol => p-Tolualdehyde. 4-Methylbenzyl alcohol + NAD+ <=> p-Tolualdehyde + NADH + H+ (R05282, EC 1.1.1.90). Catalysed by aryl-alcohol dehydrogenase: MU0053_002652.
* 2-Methylbenzyl alcohol => 2-Methylbenzaldehyde. 2-Methylbenzyl alcohol + NAD+ <=> 2-Methylbenzaldehyde + NADH + H+ (R05348, EC 1.1.1.90). Catalysed by aryl-alcohol dehydrogenase: MU0053_002652.
* 3-Methylbenzyl alcohol => 3-Methylbenzaldehyde. 3-Methylbenzyl alcohol + NAD+ <=> 3-Methylbenzaldehyde + NADH + H+ (R05347, EC 1.1.1.90). Catalysed by aryl-alcohol dehydrogenase: MU0053_002652.
* 2-Hydroxy-2,4-pentadienoate => 4-Hydroxy-2-oxopentanoate. 2-Hydroxy-2,4-pentadienoate + H2O <=> 4-Hydroxy-2-oxopentanoate (R02601, EC 4.2.1.80). Catalysed by 2-keto-4-pentenoate hydratase: MU0053_000432.
* 4-Hydroxy-2-oxopentanoate => Pyruvate + Acetaldehyde. Acetaldehyde + Pyruvate <=> 4-Hydroxy-2-oxopentanoate (R00750, EC 4.1.3.39). Catalysed by 4-hydroxy 2-oxovalerate aldolase: dmpG (MU0053_000434).
* Acetaldehyde <=> Acetyl-CoA. Acetaldehyde + CoA + NAD+ <=> Acetyl-CoA + NADH + H+ (R00228, EC 1.2.1.10). Catalysed by acetaldehyde dehydrogenase: MU0053_000433.
* Toluate => cis-1,2-Dihydroxy-4-methylcyclohexa-3,5-diene-1-carboxylate. Toluate + Oxygen + NADH + H+ <=> cis-1,2-Dihydroxy-4-methylcyclohexa-3,5-diene-1-carboxylate + NAD+ (R05290, EC 1.14.12.-). Catalysed by benzoate/toluate 1,2-dioxygenase subunit alpha: benA (MU0053_003520); benzoate/toluate 1,2-dioxygenase subunit beta: benB (MU0053_003521).
* o-Toluate => 1,2-Dihydroxy-6-methylcyclohexa-3,5-dienecarboxylate. o-Toluate + Oxygen + NADH + H+ <=> 1,2-Dihydroxy-6-methylcyclohexa-3,5-dienecarboxylate + NAD+ (R05428, EC 1.14.12.-). Catalysed by benzoate/toluate 1,2-dioxygenase subunit alpha: benA; benzoate/toluate 1,2-dioxygenase subunit beta: benB.
* m-Methylbenzoate => 1,6-Dihydroxy-5-methylcyclohexa-2,4-dienecarboxylate. m-Methylbenzoate + NADH + Oxygen + H+ <=> 1,6-Dihydroxy-5-methylcyclohexa-2,4-dienecarboxylate + NAD+ (R05665, EC 1.14.12.-). Catalysed by benzoate/toluate 1,2-dioxygenase subunit alpha: benA; benzoate/toluate 1,2-dioxygenase subunit beta: benB.
* Toluate => cis-1,2-Dihydroxy-4-methylcyclohexa-3,5-diene-1-carboxylate. Toluate + Oxygen + NADPH + H+ <=> cis-1,2-Dihydroxy-4-methylcyclohexa-3,5-diene-1-carboxylate + NADP+ (R05291, EC 1.14.12.-). Catalysed by benzoate/toluate 1,2-dioxygenase subunit alpha: benA; benzoate/toluate 1,2-dioxygenase subunit beta: benB.
